DTTP biosynthesis in Mycosarcoma maydis

Class: Pyrimidine metabolism. Proteins placed by automatic annotation (unreviewed entries).

Member: thymidylate synthase (EC 2.1.1.45). Genes: UMAG_02407 (A0A0D1E1R6)
  dUMP + (6R)-5,10-methylene-5,6,7,8-tetrahydrofolate = 7,8-dihydrofolate + dTMP [RHEA:12104]
